Urate degradation in Poecilia mexicana

Class: Purine metabolism. Proteins placed by automatic annotation (unreviewed entries).

Sub-pathway: (S)-allantoin from urate
Step 1 of 3: factor independent urate hydroxylase (EC 1.7.3.3). Genes: ENSPMEG00000008561.1 (A0A3B3X854)
  urate + O2 + H2O = 5-hydroxyisourate + H2O2 [RHEA:21368]
Step 3 of 3: 2-oxo-4-hydroxy-4-carboxy-5-ureidoimidazoline decarboxylase (EC 4.1.1.97). Genes: ENSPMEG00000017562.1 (A0A3B3YTX9)
  5-hydroxy-2-oxo-4-ureido-2,5-dihydro-1H-imidazole-5-carboxylate + H(+) = (S)-allantoin + CO2 [RHEA:26301]
